Bacterial cellulose biosynthesis in Pseudomonas endophytica

Class: Glycan metabolism. Proteins placed by automatic annotation (unreviewed entries).

Member: cellulose synthase (UDP-forming) (EC 2.4.1.12). Genes: bcsA (AQS70_16905, A0A0Q0SY96), AQS70_10615 (A0A0Q0X133)
  [(1->4)-beta-D-glucosyl](n) + UDP-alpha-D-glucose = [(1->4)-beta-D-glucosyl](n+1) + UDP + H(+) [RHEA:19929]
Other members. Genes: AQS70_10620 (A0A0Q0T2F6), AQS70_14485 (A0A0Q0X5Z3), AQS70_10630 (A0A0Q0X8L7), AQS70_14475 (A0A0Q1CDS0)
